Phenylalanine metabolism in Acinetobacter radioresistens WC A 157
Subsystem of AGORA2 Acinetobacter radioresistens WC A 157, a genome-scale metabolic model of Acinetobacter radioresistens WC A 157, version 2.01. It holds 28 reactions and 38 genes.

1. Cinnamate dioxygenase (CINNDO), EC 1.14.12.19, 1.14.12.-
   trans-Cinnamate + H+ + NADH + O2 => cis-3-(3-carboxyethenyl)-3,5-cyclohexadiene-1,2-diol + NAD+  (cytosol)
   Genes: ACINWCA157_RS02785 or ACINWCA157_RS02780

2. 2,3-dihydroxycinnamate dehydrogenase (DHCIND), EC 1.3.1.87
   cis-3-(3-carboxyethenyl)-3,5-cyclohexadiene-1,2-diol + NAD+ => 2,3-dihydroxicinnamic acid + H+ + NADH  (cytosol)
   Genes: ACINWCA157_RS02770

3. 2,3-dihydroxycinnamate 1,2-dioxygenase (DHCINDO), EC 1.13.11.16
   2,3-dihydroxicinnamic acid + O2 => H+ + 2-hydroxy-6-ketononatrienedioate  (cytosol)
   Genes: ACINWCA157_RS02765

4. 3-deoxy-D-arabino-heptulosonate 7-phosphate synthetase (DDPA), EC 4.1.2.15
   D-Erythrose 4-phosphate + H2O + Phosphoenolpyruvate => 2-Dehydro-3-deoxy-D-arabino-heptonate 7-phosphate + phosphate  (cytosol)
   Genes: unknown gene and (ACINWCA157_RS01620 or ACINWCA157_RS07620) and unknown gene

5. 3-dehydroquinate synthase (DHQS), EC 4.2.3.4
   2-Dehydro-3-deoxy-D-arabino-heptonate 7-phosphate => 3-Dehydroquinate + phosphate  (cytosol)
   Genes: ACINWCA157_RS13145 or WP_005024217.1

6. 3-dehydroquinate dehydratase, irreversible (DHQTi), EC 4.2.1.10
   3-Dehydroquinate => 3-Dehydroshikimate + H2O  (cytosol)
   Genes: ACINWCA157_RS01430 or WP_005014473.1

7. shikimate dehydrogenase (SHK3Dr), EC 1.1.1.25
   3-Dehydroshikimate + H+ + NADPH <=> NADP+ + Shikimate  (cytosol)
   Genes: ACINWCA157_RS13445 or WP_005407140.1

8. shikimate kinase (SHKK), EC 2.7.1.71
   ATP + Shikimate => ADP + H+ + Shikimate 5-phosphate  (cytosol)
   Genes: 903900.3.2593_1.peg

9. 3-phosphoshikimate 1-carboxyvinyltransferase (PSCVT), EC 2.5.1.19
   Phosphoenolpyruvate + Shikimate 5-phosphate <=> 5-O-(1-Carboxyvinyl)-3-phosphoshikimate + phosphate  (cytosol)
   Genes: 903900.3.1225_23.peg

10. chorismate synthase (CHORS), EC 4.2.3.5
   5-O-(1-Carboxyvinyl)-3-phosphoshikimate => chorismate + phosphate  (cytosol)
   Genes: 903900.3.255_9.peg

11. chorismate mutase (CHORM), EC 5.4.99.5
   chorismate => Prephenate  (cytosol)
   Genes: 903900.3.1224_10_13.peg

12. L-arogenate:2-oxoglutarate aminotransferase (LARGNAT), EC 2.6.1.57
   L-Arogenate + Oxaloacetate <=> L-aspartate + Prephenate  (cytosol)
   Genes: 903900.3.1565_20.peg or 903900.3.2078_21.peg or 903900.3.2423_21.peg or 903900.3.2445_21.peg or 903900.3.2469_21.peg or 903900.3.304_21.peg or 903900.3.318_16.peg

13. prephenate dehydratase (PPNDH), EC 4.2.1.51
   H+ + Prephenate => CO2 + H2O + keto-phenylpyruvate  (cytosol)
   Genes: 903900.3.1224_10_13.peg

14. Phenylalanine Transaminase (PHETA1), EC 2.6.1.1, 2.6.1.42, 2.6.1.5, 2.6.1.57, 2.6.1.58, 2.6.1.9
   2-Oxoglutarate + L-phenylalanine <=> L-glutamate + keto-phenylpyruvate  (cytosol)
   Genes: 903900.3.1565_20.peg or 903900.3.2078_21.peg or 903900.3.2423_21.peg or 903900.3.2445_21.peg or 903900.3.2469_21.peg or 903900.3.304_21.peg or 903900.3.318_16.peg

15. Phenylpyruvate decarboxylase (PHPDC)
   H+ + keto-phenylpyruvate => CO2 + phenylacetaldehyde  (cytosol)
   Genes: WP_005407356.1

16. Phenylacetaldehyde:NAD+ Oxidoreductase Phenylalanine Metabolism Styrene Degradation (r0545), EC 1.2.1.5
   H2O + NAD+ + phenylacetaldehyde => 2 H+ + NADH + phenylacetate  (cytosol)
   Genes: ACINWCA157_RS04850

17. Phenylacetate Coenzyme A Ligase (PACCOAL), EC 6.2.1.30
   ATP + CoA + phenylacetate => AMP + phenylacetyl-CoA(4-) + Diphosphate  (cytosol)
   Genes: ACINWCA157_RS14245

18. Phenylpyruvate:Oxygen Oxidoreductase (Hydroxylating, Decarboxylating) (PPOR), EC 1.13.11.27
   O2 + keto-phenylpyruvate => 2-Hydroxyphenylacetate + CO2  (cytosol)
   Genes: (hppD or ACINWCA157_RS01615) or (ACINWCA157_RS01615 or hppD)

19. 3,4-dihydroxy-L-phenylalanine:oxygen oxidoreductase (deaminating) (DHLPHEOR)
   2 L-dopa <=> 2 3-(4-hydroxyphenyl)pyruvate + 2 Ammonium  (cytosol)
   Genes: WP_005407353.1

20. 2-oxopent-4-enoate hydratase (OP4ENH), EC 4.2.1.80
   H2O + 2-Oxopent-4-enoate => 4-Hydroxy-2-oxopentanoate  (cytosol)
   Genes: ACINWCA157_RS02825 or WP_005405857.1

21. 4-hydroxy-2-oxopentanoate aldolase (HOPNTAL), EC 4.1.3.39
   4-Hydroxy-2-oxopentanoate => Acetaldehyde + Pyruvate  (cytosol)
   Genes: (WP_005405858.1 or ACINWCA157_RS02815) or (WP_005405858.1 or ACINWCA157_RS02815)

22. phenylacrylic acid decarboxylase (PADCL)
   trans-4-coumarate + H+ <=> 4-Vinylphenol + CO2  (cytosol)
   Genes: WP_005407356.1

23. Phenolic phosphate Hydrolase (PHEPH)
   CO2 + H2O + Phenylphosphate <=> 4-hydroxybenzoate + 2 H+ + phosphate  (cytosol)
   Genes: WP_034429069.1

24. L-Phenylalanine Carboxy-Lyase (PHYCBOXL), EC 4.1.1.28, 4.1.1.53
   H+ + L-phenylalanine => CO2 + 2-phenylethanamine  (cytosol)
   Genes: ACINWCA157_RS12205 or WP_005017643.1

25. Phenethylamine Oxidase (PEAMNO), EC 1.4.3.21, 1.4.3.4, 1.4.3.6
   H2O + O2 + 2-phenylethanamine => Hydrogen peroxide + Ammonium + phenylacetaldehyde  (cytosol)
   Genes: WP_034429164.1

26. Phenylpropanoate Dioxygenase (PPPNDO), EC 1.14.12.19
   H+ + NADH + O2 + Phenylpropanoate => cis-3-(3-carboxyethyl)-3,5-cyclohexadiene-1,2-diol + NAD+  (cytosol)
   Genes: ACINWCA157_RS02785 or ACINWCA157_RS02780 or (unknown gene and ACINWCA157_RS02775)

27. 2,3-dihydroxyphenylpropionate dehydrogenase (DHPPD), EC 1.3.1.87
   cis-3-(3-carboxyethyl)-3,5-cyclohexadiene-1,2-diol + NAD+ => 3-(2,3-Dihydroxyphenyl)propanoate + H+ + NADH  (cytosol)
   Genes: ACINWCA157_RS02770

28. 2,3-dihydroxypheylpropionate 1,2-dioxygenase (HPPPNDO), EC 1.13.11.16
   3-(2,3-Dihydroxyphenyl)propanoate + O2 => H+ + 2-Hydroxy-6-oxonona-2,4-diene-1,9-dioate  (cytosol)
   Genes: ACINWCA157_RS02765